Sulfur metabolism in Bacteroides fragilis ERR1022457
Subsystem of AGORA2 Bacteroides fragilis ERR1022457, a genome-scale metabolic model of Bacteroides fragilis ERR1022457, version 2.01. It holds 3 reactions and 4 genes.

- ATP + GTP + H2O + sulfate → 5-adenylyl sulfate(2-) + GDP + phosphate + Diphosphate in the cytosol. Sulfate adenyltransferase (EC 2.7.7.4), encoded by ERR1022457.contigs.RAST.CDS.3785 and ERR1022457.contigs.RAST.CDS.3784.
- H2O + Phosphoadenosine phosphosulfate + Reduced thioredoxin → AMP + 2 H+ + phosphate + Sulfite + Oxidized thioredoxin in the cytosol. AMP,sulfite:thioredoxin-disulfide oxidoreductase(adenosine-5-phosphosulfate-forming) (EC 1.8.4.10), encoded by ERR1022457.contigs.RAST.CDS.3839 and unknown gene.
- H+ + NADPH + Oxidized thioredoxin ⇌ NADP+ + Reduced thioredoxin in the cytosol. Thioredoxin reductase (EC 1.8.1.9), encoded by ERR1022457.contigs.RAST.CDS.2875.